Organism: Arabidopsis thaliana

Ligands in cell-cell communication lists:
- EXLA3 (Expansin-like A3): listed by PlantPhoneDB; from STRING

Receptor: AGP1
Protein name: Classical arabinogalactan protein 1